GMP biosynthesis in Achromobacter aloeverae

Class: Purine metabolism. Proteins placed by automatic annotation (unreviewed entries).

Sub-pathway: GMP from XMP (L-Gln route)
Step 1 of 1: GMP synthase (glutamine-hydrolyzing) (EC 6.3.5.2). Genes: guaA (C7R54_08270, A0A4Q1HNT7)
  XMP + L-glutamine + ATP + H2O = GMP + L-glutamate + AMP + diphosphate + 2 H(+) [RHEA:11680]
